L-phenylalanine biosynthesis in Agromyces tardus

Class: Amino-acid biosynthesis. Proteins placed by automatic annotation (unreviewed entries).

Sub-pathway: phenylpyruvate from prephenate
Step 1 of 1: prephenate dehydratase (EC 4.2.1.51). Genes: pheA (EDM22_18300, A0A3M7ZZ94)
  prephenate + H(+) = 3-phenylpyruvate + CO2 + H2O [RHEA:21648]
